CTP biosynthesis via de novo pathway in Porphyromonas circumdentaria

Class: Pyrimidine metabolism. Proteins placed by automatic annotation (unreviewed entries).

Sub-pathway: UDP from UMP (UMPK route)
Step 1 of 1: UMP kinase (EC 2.7.4.22). Genes: pyrH (SAMN02745171_00676, A0A1T4M726)
  UMP + ATP = UDP + ADP [RHEA:24400]

Sub-pathway: CTP from UDP
Step 2 of 2: CTP synthase (glutamine hydrolyzing) (EC 6.3.4.2). Genes: pyrG (SAMN02745171_00261, A0A1T4L184)
  UTP + L-glutamine + ATP + H2O = CTP + L-glutamate + ADP + phosphate + 2 H(+) [RHEA:26426]
  UTP + NH4(+) + ATP = CTP + ADP + phosphate + 2 H(+) [RHEA:16597]
  L-glutamine + H2O = L-glutamate + NH4(+) [RHEA:15889]
